A KEGG organism pathway
Organism: Rhodococcus pyridinivorans SB3094 (Prokaryotes > Bacteria > Actinomycetota > Rhodococcus)
The steps and any description are KEGG's general ones. This genome's genes are matched to them by orthology.

Reaction sequence 1
Step 1: Nitrate => Nitrite. Nitrite + Acceptor + H2O <=> Nitrate + Reduced acceptor (R00798, EC 1.7.99.-). Catalysed by nitrate reductase / nitrite oxidoreductase, alpha subunit: narZ (Y013_01360); nitrate reductase / nitrite oxidoreductase, beta subunit: narY (Y013_01365); nitrate reductase gamma subunit: Y013_01375. Alternatively: Nitrate + Hydroquinone <=> Nitrite + Quinone + H2O (R09497, EC 1.7.5.1). Catalysed by nitrate reductase / nitrite oxidoreductase, alpha subunit: narZ; nitrate reductase / nitrite oxidoreductase, beta subunit: narY; nitrate reductase gamma subunit: Y013_01375.
Step 2: Nitrite => Ammonia. Ammonia + 3 NAD+ + 2 H2O <=> Nitrite + 3 NADH + 3 H+ (R00787, EC 1.7.1.15). Catalysed by nitrite reductase (NADH) large subunit: Y013_07415; nitrite reductase (NADH) small subunit: Y013_07410.

Further reactions
Ammonia => L-Glutamine. ATP + L-Glutamate + Ammonia <=> ADP + Orthophosphate + L-Glutamine (R00253, EC 6.3.1.2). Catalysed by glutamine synthetase: Y013_00695, Y013_06070, Y013_06095, Y013_25885, Y013_25890.
L-Glutamate <=> Ammonia. L-Glutamate + NAD+ + H2O <=> 2-Oxoglutarate + Ammonia + NADH + H+ (R00243, EC 1.4.1.2, 1.4.1.3). Catalysed by glutamate dehydrogenase (NAD(P)+): Y013_23615; glutamate dehydrogenase: Y013_00475.
L-Glutamate <=> Ammonia. L-Glutamate + NADP+ + H2O <=> 2-Oxoglutarate + Ammonia + NADPH + H+ (R00248, EC 1.4.1.13, 1.4.1.3, 1.4.1.4). Catalysed by glutamate dehydrogenase (NAD(P)+): Y013_23615; glutamate dehydrogenase (NADP+): Y013_00410; glutamate synthase (NADPH) large chain: Y013_16850, Y013_24205; glutamate synthase (NADPH) small chain: gltD (Y013_16855).
L-Glutamine => L-Glutamate. 2 L-Glutamate + NADP+ <=> L-Glutamine + 2-Oxoglutarate + NADPH + H+ (R00114, EC 1.4.1.13). Catalysed by glutamate synthase (NADPH) large chain: Y013_16850, Y013_24205; glutamate synthase (NADPH) small chain: gltD.
CO2 => HCO3-. HCO3- + H+ <=> CO2 + H2O (R10092, EC 4.2.1.1). Catalysed by carbonic anhydrase: Y013_18815.
2-Nitropropane => Nitrite. Ethylnitronate + Oxygen + Reduced FMN <=> Acetaldehyde + Nitrite + FMN + H2O (R00025, EC 1.13.12.16). Catalysed by nitronate monooxygenase: Y013_03210, Y013_06545, Y013_23910.
Formamide => Ammonia + Formate. Formamide + H2O <=> Formate + Ammonia (R00524, EC 3.5.1.49). Catalysed by formamidase: Y013_22020.

Other genes on the map
Y013_01355: MFS transporter [K02575]
Y013_07420: major facilitator transporter [K02575]

This pathway is Nitrogen metabolism - Rhodococcus pyridinivorans SB3094.
KEGG pathway rpy00910
Class: Metabolism > Energy metabolism

Modules complete in this genome
Dissimilatory nitrate reduction, nitrate => ammonia (M00530)
